Organism: Holdemanella biformis DSM 3989. Proteins placed by automatic annotation (unreviewed entries).

Sub-pathway: iminoaspartate from L-aspartate (oxidase route)
Step 1 of 1: L-aspartate oxidase (EC 1.4.3.16). Genes: EUBIFOR_01816 (B7CC65)
  L-aspartate + O2 = iminosuccinate + H2O2 [RHEA:25876]

Sub-pathway: nicotinate D-ribonucleotide from nicotinate
Step 1 of 1: nicotinate phosphoribosyltransferase (EC 6.3.4.21). Genes: pncB (EUBIFOR_00458, B7C8F4)
  5-phospho-alpha-D-ribose 1-diphosphate + nicotinate + ATP + H2O = nicotinate beta-D-ribonucleotide + ADP + phosphate + diphosphate [RHEA:36163]

Sub-pathway: quinolinate from iminoaspartate
Step 1 of 1: quinolinate synthase (EC 2.5.1.72). Genes: nadA (EUBIFOR_01817, B7CC66)
  iminosuccinate + dihydroxyacetone phosphate = quinolinate + phosphate + 2 H2O + H(+) [RHEA:25888]

Sub-pathway: nicotinate D-ribonucleotide from quinolinate
Step 1 of 1: nicotinate-nucleotide diphosphorylase (carboxylating) (EC 2.4.2.19). Genes: nadC (EUBIFOR_01815, B7CC64)
  nicotinate beta-D-ribonucleotide + CO2 + diphosphate = quinolinate + 5-phospho-alpha-D-ribose 1-diphosphate + 2 H(+) [RHEA:12733]

Sub-pathway: deamido-NAD(+) from nicotinate D-ribonucleotide
Step 1 of 1: nicotinate-nucleotide adenylyltransferase (EC 2.7.7.18); bis(5'-nucleosyl)-tetraphosphatase (symmetrical) (EC 3.6.1.41). Genes: nadD (EUBIFOR_00615, B7C8V9)
  nicotinate beta-D-ribonucleotide + ATP + H(+) = deamido-NAD(+) + diphosphate [RHEA:22860]
  P(1),P(4)-bis(5'-adenosyl) tetraphosphate + H2O = 2 ADP + 2 H(+) [RHEA:24252]

Sub-pathway: NAD(+) from deamido-NAD(+) (L-Gln route)
Step 1 of 1: NAD(+) synthase (glutamine-hydrolyzing) (EC 6.3.5.1). Genes: nadE (EUBIFOR_02226, B7CDE3)
  deamido-NAD(+) + L-glutamine + ATP + H2O = L-glutamate + AMP + diphosphate + NAD(+) + H(+) [RHEA:24384]

Pathway: NAD(+) biosynthesis (cofactor biosynthesis) in Holdemanella biformis DSM 3989.
